Glycerophospholipid metabolism in Caldimicrobium thiodismutans

Class: Membrane lipid metabolism. Proteins placed by automatic annotation (unreviewed entries).

Member: glycerol-3-phosphate dehydrogenase [NAD(P)(+)] (EC 1.1.1.94); glycerol-3-phosphate dehydrogenase (NAD(+)) (EC 1.1.1.8). Genes: gpsA (THC_1369, A0A0U5AIM7)
  sn-glycerol 3-phosphate + NAD(+) = dihydroxyacetone phosphate + NADH + H(+) [RHEA:11092]
  sn-glycerol 3-phosphate + NADP(+) = dihydroxyacetone phosphate + NADPH + H(+) [RHEA:11096]
